Non-Stat, Jak dependent pathway
Ictidomys tridecemlineatus, Rat Genome Database Pathway Ontology annotations

Those pathways dependent on activation by JAK kinases but independent of Stat proteins.

Identifier: PW:0000368
Parent terms: is a tyrosine-specific protein kinase mediated signaling pathway
Evidence codes: ISO sequence orthology

Genes annotated directly (2):
- Tyk2 (tyrosine kinase 2): ISO PMID:12884916
- Jak1 (Janus kinase 1): ISO PMID:12884916
